Organism: Fragaria vesca

Inferred computationally, by protein orthology, from the curated rice pathway; names of forms and residue numbers follow that pathway's proteins.

Steps (the source gives no order):

Step 1: IMP dehydrogenase
Inputs: H2O + NAD+ [plastid stroma] + IMP [plastid stroma]
Outputs: NADH [plastid stroma] + XMP [plastid stroma]
Catalysed by: mrna06304.1-v1.0-hybrid [plastid], IMP dehydrogenase activity (EC 1.1.1.205)
Where:
  XMP = 5'-xanthylate(2-)

Step 2: IMP dehydrogenase
Inputs: H2O + NAD+ [peroxisomal matrix] + IMP [peroxisomal matrix]
Outputs: NADH [peroxisomal matrix] + XMP [peroxisomal matrix]
Catalysed by: mrna18473.1-v1.0-hybrid [peroxisomal matrix], IMP dehydrogenase activity (EC 1.1.1.205)

Step 3: Xanthine dehydrogenase
Inputs: H2O + NAD+ [cytosol] + xanthine [cytosol]
Outputs: H+ [cytosol] + NADH [cytosol] + urate [cytosol]
Catalysed by: mrna14653.1-v1.0-hybrid [cytosol], xanthine dehydrogenase activity (EC 1.17.1.4)
Where:
  xanthine = 9H-xanthine
  urate = 7,9-dihydro-1H-purine-2,6,8(3H)-trione

Step 4: Hydroxyisourate hydrolase
Inputs: H2O + 5-hydroxyisouric acid [peroxisomal matrix]
Outputs: 5-hydroxy-2-oxo-4-ureido-2,5-dihydro-1H imidazole-5-carboxylate [peroxisomal matrix]
Catalysed by: mrna03228.1-v1.0-hybrid [peroxisomal matrix], hydroxyisourate hydrolase activity (EC 3.5.2.17)

Genes (4): mrna03228.1-v1.0-hybrid, mrna06304.1-v1.0-hybrid, mrna14653.1-v1.0-hybrid, mrna18473.1-v1.0-hybrid

These steps make up the pathway: Ureide biosynthesis
Plant Reactome R-FVE-1119407; GO: ureide biosynthetic process (GO:0010137)

Part of: Nucleotide metabolism